Organism: Lottiidibacillus patelloidae. Proteins placed by automatic annotation (unreviewed entries).

Sub-pathway: 2-hydroxy-3-oxobutyl phosphate from D-ribulose 5-phosphate
Step 1 of 1: 3,4-dihydroxy-2-butanone-4-phosphate synthase (EC 4.1.99.12); GTP cyclohydrolase II (EC 3.5.4.25). Genes: ribBA (CIB95_06650, A0A263BUT0)
  D-ribulose 5-phosphate = (2S)-2-hydroxy-3-oxobutyl phosphate + formate + H(+) [RHEA:18457]
  GTP + 4 H2O = 2,5-diamino-6-hydroxy-4-(5-phosphoribosylamino)-pyrimidine + formate + 2 phosphate + 3 H(+) [RHEA:23704]

Sub-pathway: 5-amino-6-(D-ribitylamino)uracil from GTP
Step 2 of 4: diaminohydroxyphosphoribosylaminopyrimidine deaminase (EC 3.5.4.26); 5-amino-6-(5-phosphoribosylamino)uracil reductase (EC 1.1.1.193). Genes: ribD (CIB95_06640, A0A263BTS4)
  2,5-diamino-6-hydroxy-4-(5-phosphoribosylamino)-pyrimidine + H2O + H(+) = 5-amino-6-(5-phospho-D-ribosylamino)uracil + NH4(+) [RHEA:21868]
  5-amino-6-(5-phospho-D-ribitylamino)uracil + NADP(+) = 5-amino-6-(5-phospho-D-ribosylamino)uracil + NADPH + H(+) [RHEA:17845]

Sub-pathway: riboflavin from 2-hydroxy-3-oxobutyl phosphate and 5-amino-6-(D-ribitylamino)uracil
Step 1 of 2: 6,7-dimethyl-8-ribityllumazine synthase (EC 2.5.1.78). Genes: ribH (CIB95_06655, A0A263BTY2)
  (2S)-2-hydroxy-3-oxobutyl phosphate + 5-amino-6-(D-ribitylamino)uracil = 6,7-dimethyl-8-(1-D-ribityl)lumazine + phosphate + 2 H2O + H(+) [RHEA:26152]

Pathway: riboflavin biosynthesis (cofactor biosynthesis) in Lottiidibacillus patelloidae.
